# DNA damage response > nucleotide excision repair (NER) > transcription-coupled nucleotide excision repair (TC-NER) > deubiquitinase (UBP12-13)

Organism: Cardamine hirsuta
Source: MapMan bin assignment (PLAZA 5.0)

Genes assigned to this bin (2):
- CARHR206600
- CARHR086440

Identifier: 14.6.2.3
Parent bin: DNA damage response > nucleotide excision repair (NER) > transcription-coupled nucleotide excision repair (TC-NER)
